Organism: Capsicum annuum
Source: MapMan bin assignment (PLAZA 5.0)

Genes assigned to this bin (1):
- CAN.G1913.2

MapMan bin: DNA damage response > homologous recombination repair (HR) > BRCC DNA-damage response complex > component RAD51
Identifier: 14.3.2.4
Parent bin: DNA damage response > homologous recombination repair (HR) > BRCC DNA-damage response complex
